superpathway of rosmarinic acid biosynthesis

Organism: Oryza nivara
Source: OnivaraCyc enzyme list, placed on PMN pathways by enzyme name (computationally predicted pathway/genome database)

Reaction steps:
[rosmarinic acid biosynthesis II]
1. 5,6,7,8-tetrahydrobiopterin + L-tyrosine + dioxygen => L-dopa + 4a-hydroxy-L-erythro-5,6,7,8-tetrahydrobiopterin (EC 1.14.16.2; TYROSINE-3-MONOOXYGENASE-RXN)
   no enzyme is linked to this step in the database
2. L-dopa + 2-oxoglutarate <=> 3-(3,4-dihydroxyphenyl)pyruvate + L-glutamate (EC 2.6.1.49; 2.6.1.49-RXN)
   no enzyme is linked to this step in the database
3. 3-(3,4-dihydroxyphenyl)pyruvate + NAD(P)H + H+ => (R)-3-(3,4-dihydroxyphenyl)lactate + NAD(P)+ (EC 1.1.1.237; RXN-7632)
   enzyme: hydroxyphenyllactate dehydrogenase, encoded by ONIVA08G17940, ONIVA01G10650
4. (R)-3-(3,4-dihydroxyphenyl)lactate + (E)-caffeoyl-CoA => rosmarinate + coenzyme A (EC 2.3.1.140; RXN-7633)
   no enzyme is linked to this step in the database
[rosmarinic acid biosynthesis I]
5. L-phenylalanine => trans-cinnamate + ammonium (EC 4.3.1.25, 4.3.1.24; PHENYLALANINE-AMMONIA-LYASE-RXN)
   enzyme: phenylalanine ammonia-lyase, encoded by ONIVA02G27060, ONIVA02G27090, ONIVA02G27120, ONIVA05G18200, ONIVA04G17220, ONIVA09G08040, ONIVA01G11010, ONIVA06G31320, ONIVA01G06780
6. H+ + trans-cinnamate + dioxygen + NADPH => H2O + NADP+ + 4-coumarate (EC 1.14.13.11; TRANS-CINNAMATE-4-MONOOXYGENASE-RXN)
   enzyme: cinnamate 4-hydroxylase, encoded by ONIVA05G12040, ONIVA08G14240, ONIVA08G14250, ONIVA01G40290
7. 4-coumarate + coenzyme A + ATP => (E)-4-coumaroyl-CoA + AMP + diphosphate (EC 6.2.1.12; 4-COUMARATE--COA-LIGASE-RXN)
   enzyme: 4-coumarate--CoA ligase, encoded by ONIVA02G06840, ONIVA09G20360, ONIVA08G18110, ONIVA08G08240, ONIVA03G03830, ONIVA03G02000, ONIVA06G27530, ONIVA02G31670
8. (R+)-3-(4-hydroxyphenyl)lactate + (E)-4-coumaroyl-CoA => 4-coumaroyl-4'-hydroxyphenyllactate + coenzyme A (EC 2.3.1.-; RXN-7626)
   no enzyme is linked to this step in the database
9. 4-coumaroyl-4'-hydroxyphenyllactate + a reduced [NADPH-hemoprotein reductase] + dioxygen => 4-coumaroyl-3',4'-dihydroxyphenyllactate + an oxidized [NADPH-hemoprotein reductase] + H2O (EC 1.14.14.-; RXN-7630)
   no enzyme is linked to this step in the database
10. 4-coumaroyl-3',4'-dihydroxyphenyllactate + a reduced [NADPH-hemoprotein reductase] + dioxygen => rosmarinate + an oxidized [NADPH-hemoprotein reductase] + H2O (EC 1.14.14.-; RXN-7631)
   no enzyme is linked to this step in the database
11. 4-coumaroyl-4'-hydroxyphenyllactate + a reduced [NADPH-hemoprotein reductase] + dioxygen => caffeoyl-4'-hydroxyphenyllactate + an oxidized [NADPH-hemoprotein reductase] + H2O (EC 1.14.14.-; RXN-7628)
   no enzyme is linked to this step in the database
   follows step 8
12. caffeoyl-4'-hydroxyphenyllactate + a reduced [NADPH-hemoprotein reductase] + dioxygen => rosmarinate + an oxidized [NADPH-hemoprotein reductase] + H2O (EC 1.14.14.-; RXN-7629)
   no enzyme is linked to this step in the database
13. L-tyrosine + 2-oxoglutarate <=> 3-(4-hydroxyphenyl)pyruvate + L-glutamate (EC 2.6.1.1, 2.6.1.57, 2.6.1.5, 2.6.1.27; TYROSINE-AMINOTRANSFERASE-RXN)
   enzyme: tyrosine aminotransferase, encoded by ONIVA02G14670, ONIVA01G05700
14. 3-(4-hydroxyphenyl)pyruvate + NAD(P)H + H+ => (R+)-3-(4-hydroxyphenyl)lactate + NAD(P)+ (EC 1.1.1.237; 1.1.1.222-RXN)
   enzyme: (R+)-3-(4-hydroxyphenyl)lactate:NADP+ oxidoreductase, encoded by ONIVA08G17940, ONIVA01G10650

Genes (25): ONIVA08G17940, ONIVA01G10650, ONIVA02G27060, ONIVA02G27090, ONIVA02G27120, ONIVA05G18200, ONIVA04G17220, ONIVA09G08040, ONIVA01G11010, ONIVA06G31320, ONIVA01G06780, ONIVA05G12040, ONIVA08G14240, ONIVA08G14250, ONIVA01G40290, ONIVA02G06840, ONIVA09G20360, ONIVA08G18110, ONIVA08G08240, ONIVA03G03830, ONIVA03G02000, ONIVA06G27530, ONIVA02G31670, ONIVA02G14670, ONIVA01G05700

Identifier: PWY-5071
Pathway class: Cinnamate Biosynthesis
Sub-pathways: rosmarinic acid biosynthesis II; rosmarinic acid biosynthesis I
Linked pathways: L-tyrosine -> L-tyrosine biosynthesis II
Expected taxonomic range: Tracheophyta
Expected taxonomic range: Tracheophyta
References: PMID 12482446, 12721853, 11943155, 5484678, 15284489, 16133208, 7948897

Summary (from the reference record of this pathway):
General background: This superpathway illustrates the metabolic steps of the rosmarinic acid biosynthesis. Rosmarinic acid (RA) is an ester of caffeic acid and 3,4-dihydrophenyllactic acid and is widely spread in species of the Lamiaceae and Boraginaceae [PMID 12482446] but also occurs in lower plants such as ferns and hornworts [PMID 12721853]. Beside rosmarinic acid its 3'-O-β-glucoside (rosmarinic acid 3'-O-β-glucoside) has been identified in the hornwort Anthoceros agrestis [PMID 16133208] accumulating up to 1% of the cell dry weight. Other rosmarinic acid derivatives of biological importance are lithospermic acid, a conjugate of rosmarinic acid and caffeic acid, and lithospermic acid B a dimer of rosmarinic acid [PMID 12482446]. The biosynthesis of rosmarinic acid has been extensively studied for two reasons. Rosmarinic acid has been shown to be a useful compound with regard to medicine virtue and as food additive. In addition, RA is considered as a preformed, constitutively accumulated compound involved in the defense against microbes. The other reason was the challenge to unravel the interesting biosynthesis consisting of two parallel biosynthetic pathways that have to be regulated in a coordinated manner [PMID 11943155]. About the pathway: RA biosynthesis has been first investigated in Mentha arvense and Mentha piperita [PMID 5484678] confirming the involvement of two parallel pathways for the making of rosmarinic acid. The metabolic origin for the formation of the two crucial compounds coumaroyl-CoA and 4-hydroxyphenyllactate was identified as L-phenylalanine and L-tyrosine, respectively. The most experimental support for the RA biosynthesis has been obtained from species of the Lamiaceae family (Coleus blumei, Anchusa officinalis) elucidating the detailed enzymatic steps resulting in the formation of RA (rosmarinic acid biosynthesis I) [PMID 12482446]. Coumaroyl-CoA is one of the essential components being used for the assembly of rosmarinic acid. It is derived from L-phenylalanine in three well characterized enzymatic steps in plants catalyzed by L-phenylalanine-ammonia-lyase (PAL), cinnamic acid 4-hydroxylase (C4H) and 4-coumaric acid-CoA ligase (4CL) (compare phenylpropanoid biosynthesis, initial reactions). The other metabolic branch contributing to the biosynthesis of RA originates from L-tyrosine resulting in the formation of 4-hydroxyphenyllactate (4HPL). The two moieties of the parallel pathways are connected by rosmarinic acid synthase (RAS) catalyzing a transesterification reaction. The RAS accepted caffeoyl-CoA and 3,4-dihydroxyphenyllactic acid (DHPL) resulting in the formation of rosmarinic acid. It should be noted that only the R(+)-stereoisomer of 3,4-dihydroxyphenyllactic acid is accepted by the RAS. On the other side 4-coumaroyl-CoA and either DHPL or its monohydroxylated isomer, 4-hydroxyphenyllactic acid (pHPL) was converted to their corresponding coumaroyl-hydroxyphenyllactates. The enzymatic capability of RAS and the precedent enzyme hydroxypuruvate reductase [PMID 15284489] to accept different substrates (mono- or dihydroxylated forms of phenyllactates/phenylacetates) prompted the proposition for a potential second biosynthetic route for RA (rosmarinic acid biosynthesis II). The enzyme catalyzing the entry step into this potential pathway is tyrosine hydroxylase (EC 1.14.16.2) and has been purified from Portulaca grandiflora. The formation of L-3,4-dihydroxyphenylalanine (DOPA) can also be accomplished by the action of polyphenol oxidases (EC 1.10.3.1) (e.g. [PMID 7948897]). It is not known precisely at what stage or order in the rosmarinic acid biosynthesis the two hydroxygroups in the 3- and 3'-position of the phenolic rings of 4-coumaroyl-4'-hydroxyphenyllactate are introduced. These two last steps are catalyzed by two separate cytochrome P450 dependent monooxygenases introducing hydroxyl groups to the 3- and 3'-position of 4-coumaroyl-4'-hydroxyphenyllactate [PMID 11943155]. Whereas the 3-hydroxylation of this hydroxycinnamic acid ester has been established the 3'-hydroxylation has yet to be fully characterized.
